alpha-Linolenic acid metabolism - Ylistrum balloti (Ballot's saucer scallop)
KEGG pathway yba00592
Organism: Ylistrum balloti (Ballot's saucer scallop) (Eukaryotes > Animals > other Protostomes > Mollusks)
Projected from a reference pathway through KEGG orthologs, so not all of it need apply to this organism.
Only part of this genome's gene assignments is listed here.
Class: Metabolism > Lipid metabolism

[Reactions]
  3-Oxo-OPC8-CoA => OPC6-CoA. OPC6-CoA + Acetyl-CoA <=> CoA + 3-Oxo-OPC8-CoA (R07891, EC 2.3.1.16). Catalysed by acetyl-CoA acyltransferase 1: 132556404.
  3-Oxo-OPC6-CoA => OPC4-CoA. OPC4-CoA + Acetyl-CoA <=> CoA + 3-Oxo-OPC6-CoA (R07895, EC 2.3.1.16). Catalysed by acetyl-CoA acyltransferase 1: 132556404.
  3-Oxo-OPC4-CoA => (+)-7-Isojasmonic acid CoA. (+)-7-Isojasmonic acid CoA + Acetyl-CoA <=> CoA + 3-Oxo-OPC4-CoA (R07899, EC 2.3.1.16). Catalysed by acetyl-CoA acyltransferase 1: 132556404.
  9-Hydroxy-12-oxo-10(E),15(Z)-octadecadienoic acid => 9-Hydroxy-12-oxo-15(Z)-octadecenoic acid. 9-Hydroxy-12-oxo-10(E),15(Z)-octadecadienoic acid + NADPH + H+ <=> 9-Hydroxy-12-oxo-15(Z)-octadecenoic acid + NADP+ (R12141, EC 1.3.1.-). Catalysed by chloroplastic oxoene reductase: 132551017.
  Phosphatidylcholine => (9Z,12Z,15Z)-Octadecatrienoic acid. Phosphatidylcholine + H2O <=> 1-Acyl-sn-glycero-3-phosphocholine + (9Z,12Z,15Z)-Octadecatrienoic acid (R07859, EC 3.1.1.4). Catalysed by cytosolic phospholipase A2: 132558786; calcium-independent phospholipase A2: 132565155; HRAS-like suppressor 3: 132550745.
  Phosphatidylcholine => (9Z,12Z,15Z)-Octadecatrienoic acid. Phosphatidylcholine + H2O <=> 2-Acyl-sn-glycero-3-phosphocholine + (9Z,12Z,15Z)-Octadecatrienoic acid (R07860, EC 3.1.1.32). Catalysed by HRAS-like suppressor 3: 132550745.
